Ubiquinone biosynthesis in Intrasporangium calvum DSM 43043

Genome GCF_000184685.1 (Actinomycetota); 4 of 9 orthologous groups present.

- UbiA, 4-hydroxybenzoate polyprenyltransferase (COG0382; EC 2.5.1.39): INTCA_RS17755 (WP_013494306.1, 270 aa)
- UbiH, 2-polyprenyl-6-methoxyphenol hydroxylase (COG0654; EC 1.14.13.240): INTCA_RS04250 (WP_013491697.1, 374 aa), INTCA_RS17300 (WP_013494222.1, 426 aa)
- AarF, Probable protein kinase of UbiI (COG0661): INTCA_RS05585 (WP_013491949.1, 558 aa), INTCA_RS12915 (WP_041307706.1, 446 aa)
- UbiG, 2-polyprenyl-6-hydroxyphenol methylase (COG2227; EC 2.1.1.222): INTCA_RS08420 (WP_013492489.1, 249 aa), INTCA_RS09920 (WP_013492780.1, 254 aa), INTCA_RS17825 (WP_013494320.1, 228 aa)
Not found in this genome: UbiC (COG3161), UbiD (COG0043), UbiX (COG0163), COQ7 (COG2941), COQ4 (COG5031)
